Pathway: Acarbose and validamycin biosynthesis - Olivibacter sp. LS-1
KEGG pathway oli00525
Organism: Olivibacter sp. LS-1 (Prokaryotes > Bacteria > Bacteroidota > Olivibacter)
Projected from a reference pathway through KEGG orthologs, so not all of it need apply to this organism.
Class: Metabolism > Biosynthesis of other secondary metabolites

[Reactions]
- D-Glucose 1-phosphate => dTDP-glucose. dTTP + D-Glucose 1-phosphate <=> Diphosphate + dTDP-glucose (R02328, EC 2.7.7.24). Catalysed by glucose-1-phosphate thymidylyltransferase: rfbA (FKG96_05705).
- dTDP-glucose => dTDP-4-oxo-6-deoxy-D-glucose. dTDP-glucose <=> dTDP-4-oxo-6-deoxy-D-glucose + H2O (R06513, EC 4.2.1.46). Catalysed by dTDP-glucose 4,6-dehydratase: FKG96_02195, rfbB (FKG96_02205), FKG96_07040.
